# Coenzyme metabolism > chlorophyll metabolism > chlorophyll biosynthesis > chlorophyllide a oxygenase (CAO)

Organism: Brassica rapa
Source: MapMan bin assignment (PLAZA 5.0)

Genes assigned to this bin (1):
- BraSC36t46051Z

Identifier: 7.13.1.6
Parent bin: Coenzyme metabolism > chlorophyll metabolism > chlorophyll biosynthesis
